Organism: Cucumis sativus L.
Source: MapMan bin assignment (PLAZA 5.0)

Genes assigned to this bin (1):
- CsaV3_6G013580

MapMan bin: Protein homeostasis > ubiquitin-proteasome system > ubiquitin-fold protein conjugation > RUB/NEDD8 conjugation (neddylation) > ubiquitin-fold protein (RUB)
Identifier: 19.2.2.3.1
Parent bin: Protein homeostasis > ubiquitin-proteasome system > ubiquitin-fold protein conjugation > RUB/NEDD8 conjugation (neddylation)
